L-arginine degradation via AST pathway in Billgrantia endophytica

Class: Amino-acid degradation. Proteins placed by automatic annotation (unreviewed entries).

Sub-pathway: L-glutamate and succinate from L-arginine
Step 2 of 5: N-succinylarginine dihydrolase (EC 3.5.3.23). Genes: astB (C1H69_14375, A0A2N7U1Y3)
  N(2)-succinyl-L-arginine + 2 H2O + 2 H(+) = N(2)-succinyl-L-ornithine + 2 NH4(+) + CO2 [RHEA:19533]
Step 4 of 5: succinylglutamate-semialdehyde dehydrogenase (EC 1.2.1.71). Genes: astD (C1H69_14370, A0A2N7U1X1)
  N-succinyl-L-glutamate 5-semialdehyde + NAD(+) + H2O = N-succinyl-L-glutamate + NADH + 2 H(+) [RHEA:10812]
Step 5 of 5: succinylglutamate desuccinylase (EC 3.5.1.96). Genes: astE (C1H69_18780, A0A2N7TYV3)
  N-succinyl-L-glutamate + H2O = L-glutamate + succinate [RHEA:15169]
